Organism: Aequorivita ciconiae. Proteins placed by automatic annotation (unreviewed entries).

Sub-pathway: glycine from L-serine
Step 1 of 1: glycine hydroxymethyltransferase (EC 2.1.2.1). Genes: glyA (EI546_06740, A0A410G2I9)
  (6R)-5,10-methylene-5,6,7,8-tetrahydrofolate + glycine + H2O = (6S)-5,6,7,8-tetrahydrofolate + L-serine [RHEA:15481]

Pathway: glycine biosynthesis (amino-acid biosynthesis) in Aequorivita ciconiae.
